A KEGG organism pathway
Organism: Veillonella parvula (Prokaryotes > Bacteria > other Bacillota > Veillonella)
Genes are placed on KEGG's reference pathway by orthology. The organism may not use every step.

[Genes]
- Vpar_0406: Exonuclease RNase T and DNA polymerase III [K02342; EC 2.7.7.7]
- Vpar_1406: DNA polymerase III, alpha subunit [K02337; EC 2.7.7.7]
- Vpar_0958: DNA polymerase III, alpha subunit [K03763; EC 2.7.7.7]
- Vpar_1636: DNA polymerase III, subunits gamma and tau [K02343; EC 2.7.7.7]
- Vpar_0612: DNA polymerase III gamma/tau subunits-like protein [K02341; EC 2.7.7.7]
- Vpar_0959: DNA polymerase III delta [K02340; EC 2.7.7.7]
- Vpar_0002: DNA polymerase III, beta subunit [K02338; EC 2.7.7.7]
- Vpar_1681: replicative DNA helicase [K02314; EC 5.6.2.3]
- Vpar_1196: DNA primase [K02316; EC 2.7.7.101]
- Vpar_0337: single-strand binding protein [K03111]
- Vpar_0972: ribonuclease HII/HIII [K03470; EC 3.1.26.4]
- Vpar_0999: DNA ligase, NAD-dependent [K01972; EC 6.5.1.2]

Name of this pathway: DNA replication - Veillonella parvula
KEGG pathway vpr03030
Class: Genetic Information Processing > Replication and repair
